Organism: Miscanthus sinensis
Source: MapMan bin assignment (PLAZA 5.0)

Genes assigned to this bin (20):
Misin02G222500, Misin05G115400, Misin04G116100, MisinT051600, Misin15G054400, Misin10G186700, Misin04G115800, MisinT492400, MisinT301100, Misin05G285100, Misin03G103800, Misin10G166700, Misin09G195400, Misin14G164900, Misin10G186800, MisinT274900, Misin10G185100, Misin15G186100, Misin06G090300, MisinT051700

MapMan bin: Amino acid metabolism > degradation > aromatic amino acid > aromatic amino acid decarboxylase
Identifier: 4.2.8.3
Parent bin: Amino acid metabolism > degradation > aromatic amino acid
